Organism: Candidatus Daviesbacteria bacterium, genome GCA_016432425.1 (Other_Bacteria); 2 of 16 orthologous groups of one pathway present.

- RmsH, 16S rRNA C1402 N4-methylase RsmH (COG0275; EC 2.1.1.199): HYW45_00240 (QQG43432.1, 294 aa)
  cytidine(1402) in 16S rRNA + S-adenosyl-L-methionine = N(4)-methylcytidine(1402) in 16S rRNA + S-adenosyl-L-homocysteine + H(+)
- YbeY, 16S rRNA maturation RNase YbeY (COG0319): HYW45_03095 (QQG43162.1, 137 aa)
Not found in this genome: RsmA (COG0030), RsmB (COG0144), RsmC (COG2813), RsmD (COG0742), RsmE (COG1385), RsmG (COG0357), RsmI (COG0313), RimM (COG0806), RsuA (COG1187), IMP4 (COG2136), Nop10 (COG2260), Tsr3 (COG2042), GAR1 (COG3277), RlmE (COG0293)

Pathway or system: 16S rRNA modification.
